A KEGG organism pathway
Organism: Candidatus Endoriftia persephonae (Prokaryotes > Bacteria > other Gammaproteobacteria > Endoriftia)
Genes are placed on KEGG's reference pathway by orthology. The organism may not use every step.
Only part of this genome's gene assignments is listed here.

Reaction sequence 1 (genes listed for only part of it):
Step 1: D-Erythrose 4-phosphate <=> 4-Phospho-D-erythronate. Reaction R01825.
Step 2: 4-Phospho-D-erythronate <=> 2-Oxo-3-hydroxy-4-phosphobutanoate. Reaction R04210.
Step 3: 2-Oxo-3-hydroxy-4-phosphobutanoate <=> O-Phospho-4-hydroxy-L-threonine. O-Phospho-4-hydroxy-L-threonine + 2-Oxoglutarate <=> 2-Oxo-3-hydroxy-4-phosphobutanoate + L-Glutamate (R05085, EC 2.6.1.52). Catalysed by phosphoserine aminotransferase: serC (L0Y14_06720).
Step 4: O-Phospho-4-hydroxy-L-threonine => 2-Amino-3-oxo-4-phosphonooxybutyrate. O-Phospho-4-hydroxy-L-threonine + NAD+ <=> 2-Amino-3-oxo-4-phosphonooxybutyrate + NADH + H+ (R05681, EC 1.1.1.262). Catalysed by 4-hydroxythreonine-4-phosphate dehydrogenase: pdxA (L0Y14_15290).
Step 5: 2-Amino-3-oxo-4-phosphonooxybutyrate => 3-Amino-2-oxopropyl phosphate. 2-Amino-3-oxo-4-phosphonooxybutyrate <=> 3-Amino-2-oxopropyl phosphate + CO2 (R07406, EC 1.1.1.262). Catalysed by 4-hydroxythreonine-4-phosphate dehydrogenase: pdxA.
Step 6: 3-Amino-2-oxopropyl phosphate => Pyridoxine phosphate. 3-Amino-2-oxopropyl phosphate + 1-Deoxy-D-xylulose 5-phosphate <=> Pyridoxine phosphate + Orthophosphate + 2 H2O (R05838, EC 2.6.99.2). Catalysed by pyridoxine 5-phosphate synthase: pdxJ (L0Y14_08020).
Step 7: Pyridoxine phosphate => Pyridoxal phosphate. Reaction R00278.

Further reactions:
  O-Phospho-4-hydroxy-L-threonine => 4-Hydroxy-L-threonine. O-Phospho-4-hydroxy-L-threonine + H2O <=> 4-Hydroxy-L-threonine + Orthophosphate (R05086, EC 4.2.3.1). Catalysed by threonine synthase: thrC (L0Y14_04770).

Name of this pathway: Vitamin B6 metabolism - Candidatus Endoriftia persephonae
KEGG pathway eps00750
Class: Metabolism > Metabolism of cofactors and vitamins
